Pathway: Pantothenate and CoA biosynthesis - Streptococcus equinus
KEGG pathway seqi00770
Organism: Streptococcus equinus (Prokaryotes > Bacteria > Bacilli > Streptococcus)
Derived from the reference map by orthology, which does not show that the pathway is active here.
Only part of this genome's gene assignments is listed here.
Class: Metabolism > Metabolism of cofactors and vitamins

## Coenzyme A biosynthesis, pantothenate => CoA (module M00120, complete in this genome)
Step 1: Pantothenate => D-4'-Phosphopantothenate. ATP + Pantothenate <=> ADP + D-4'-Phosphopantothenate (R03018, EC 2.7.1.33). Catalysed by type I pantothenate kinase: A6J79_08835.
Step 2: D-4'-Phosphopantothenate => (R)-4'-Phosphopantothenoyl-L-cysteine. CTP + D-4'-Phosphopantothenate + L-Cysteine <=> CMP + Diphosphate + (R)-4'-Phosphopantothenoyl-L-cysteine (R04231, EC 6.3.2.5). Catalysed by phosphopantothenate---cysteine ligase (CTP): A6J79_08860.
Step 3: (R)-4'-Phosphopantothenoyl-L-cysteine => Pantetheine 4'-phosphate. (R)-4'-Phosphopantothenoyl-L-cysteine <=> Pantetheine 4'-phosphate + CO2 (R03269, EC 4.1.1.36). Catalysed by phosphopantothenoylcysteine decarboxylase: coaC (A6J79_08865).
Step 4: Pantetheine 4'-phosphate <=> Dephospho-CoA. ATP + Pantetheine 4'-phosphate <=> Diphosphate + Dephospho-CoA (R03035, EC 2.7.7.3). Catalysed by pantetheine-phosphate adenylyltransferase: coaD (A6J79_01040).
Step 5: Dephospho-CoA => CoA. ATP + Dephospho-CoA <=> ADP + CoA (R00130, EC 2.7.1.24). Catalysed by dephospho-CoA kinase: A6J79_06085.

## Further reactions
L-Valine <=> 3-Methyl-2-oxobutanoic acid. L-Valine + 2-Oxoglutarate <=> 3-Methyl-2-oxobutanoic acid + L-Glutamate (R01214, EC 2.6.1.42). Catalysed by branched-chain amino acid aminotransferase: A6J79_05930.
CoA + Apo-[acyl-carrier protein] => Acyl-carrier protein + Adenosine 3',5'-bisphosphate. CoA + Apo-[acyl-carrier protein] <=> Adenosine 3',5'-bisphosphate + Acyl-carrier protein (R01625, EC 2.7.8.7). Catalysed by holo-[acyl-carrier protein] synthase: A6J79_01460.
Pyruvate => (S)-2-Acetolactate. (S)-2-Acetolactate + CO2 <=> 2 Pyruvate (R00226, EC 2.2.1.6). Catalysed by acetolactate synthase I/II/III large subunit: ilvB (A6J79_02280), A6J79_08490; acetolactate synthase I/III small subunit: A6J79_02275.
(S)-2-Acetolactate => (R)-2,3-Dihydroxy-3-methylbutanoate. (R)-2,3-Dihydroxy-3-methylbutanoate + NADP+ <=> (S)-2-Acetolactate + NADPH + H+ (R04439, EC 1.1.1.86). Catalysed by ketol-acid reductoisomerase: A6J79_02270.
(R)-2,3-Dihydroxy-3-methylbutanoate => 3-Methyl-2-oxobutanoic acid. (R)-2,3-Dihydroxy-3-methylbutanoate <=> 3-Methyl-2-oxobutanoic acid + H2O (R04441, EC 4.2.1.9). Catalysed by dihydroxy-acid dehydratase: ilvD (A6J79_00745), ilvD (A6J79_02285).
Pantetheine => Pantetheine 4'-phosphate. ATP + Pantetheine <=> ADP + Pantetheine 4'-phosphate (R02971, EC 2.7.1.33). Catalysed by type I pantothenate kinase: A6J79_08835.
N-((R)-Pantothenoyl)-L-cysteine => (R)-4'-Phosphopantothenoyl-L-cysteine. ATP + N-((R)-Pantothenoyl)-L-cysteine <=> ADP + (R)-4'-Phosphopantothenoyl-L-cysteine (R04391, EC 2.7.1.33). Catalysed by type I pantothenate kinase: A6J79_08835.

## Modules complete in this genome
Valine/isoleucine biosynthesis, pyruvate => valine / 2-oxobutanoate => isoleucine (M00019)
Coenzyme A biosynthesis, pantothenate => CoA (M00120)
